Starch and sucrose metabolism - Burkholderia sp. YI23
KEGG pathway byi00500
Organism: Burkholderia sp. YI23 (Prokaryotes > Bacteria > Betaproteobacteria > Burkholderia)
Genes are placed on KEGG's reference pathway by orthology. The organism may not use every step.
Class: Metabolism > Carbohydrate metabolism

## Trehalose biosynthesis, D-glucose-1P => trehalose (module M00565, complete in this genome)
1) D-Glucose 1-phosphate => ADP-glucose. ATP + D-Glucose 1-phosphate <=> Diphosphate + ADP-glucose (R00948, EC 2.7.7.27). Catalysed by glucose-1-phosphate adenylyltransferase: BYI23_B007140.
2) ADP-glucose => Amylose. ADP-glucose + Amylose <=> ADP + Amylose (R02421, EC 2.4.1.21). Catalysed by starch synthase: BYI23_B007150, BYI23_B011430.
3) Amylose <=> Starch (R02110, EC 2.4.1.18). Catalysed by 1,4-alpha-glucan branching enzyme: BYI23_B011460.
4) Starch => Maltodextrin. Starch + n H2O <=> (n+1) Maltodextrin (R11261, EC 3.2.1.68). Catalysed by isoamylase: glgX (BYI23_A011170), BYI23_D002600, glgX (BYI23_B011480).
5) Maltodextrin <=> 1-alpha-D-[(1->4)-alpha-D-Glucosyl](n-1)-alpha-D-glucopyranoside (R01824, EC 5.4.99.15). Catalysed by (1->4)-alpha-D-glucan 1-alpha-D-glucosylmutase: BYI23_B011510.
6) 1-alpha-D-[(1->4)-alpha-D-Glucosyl](n-1)-alpha-D-glucopyranoside => alpha,alpha-Trehalose. 1-alpha-D-[(1->4)-alpha-D-Glucosyl](n-1)-alpha-D-glucopyranoside + H2O <=> alpha,alpha-Trehalose + Maltodextrin (R11256, EC 3.2.1.141). Catalysed by maltooligosyltrehalose trehalohydrolase: BYI23_B011490.

## Glycogen degradation, glycogen => glucose-6P (module M00855, partly present)
1) Starch => D-Glucose 1-phosphate. Starch + Orthophosphate <=> Amylose + D-Glucose 1-phosphate (R02111, EC 2.4.1.1). Catalysed by glycogen phosphorylase: BYI23_B009690, BYI23_C012890; 4-alpha-glucanotransferase: BYI23_B011500.
2) D-Glucose 1-phosphate <=> D-Glucose 6-phosphate (R08639, EC 5.4.2.2). Catalysed by phosphomannomutase / phosphoglucomutase: BYI23_A020350.

## Further reactions
D-Glucose 1-phosphate => UDP-glucose. UTP + D-Glucose 1-phosphate <=> Diphosphate + UDP-glucose (R00289, EC 2.7.7.9). Catalysed by UTP--glucose-1-phosphate uridylyltransferase: BYI23_A018140.
D-Glucose => D-Glucose 6-phosphate. ATP + D-Glucose <=> ADP + D-Glucose 6-phosphate (R00299, EC 2.7.1.2). Catalysed by glucokinase: BYI23_A007240.
alpha,alpha-Trehalose => D-Glucose. alpha,alpha-Trehalose + H2O <=> 2 D-Glucose (R00010, EC 3.2.1.28). Catalysed by alpha,alpha-trehalase: BYI23_D007240.
D-Glucose 6-phosphate <=> D-Fructose 6-phosphate (R00771, EC 5.3.1.9). Catalysed by glucose-6-phosphate isomerase: BYI23_A012220.
UDP-glucose + D-Glucose 6-phosphate => alpha,alpha'-Trehalose 6-phosphate. UDP-glucose + alpha-D-Glucose 6-phosphate <=> UDP + alpha,alpha'-Trehalose 6-phosphate (R02737, EC 2.4.1.15). Catalysed by trehalose 6-phosphate synthase: BYI23_A012530, BYI23_A007490, BYI23_A018780, BYI23_D016350.
alpha,alpha'-Trehalose 6-phosphate => alpha,alpha-Trehalose. alpha,alpha'-Trehalose 6-phosphate + H2O <=> alpha,alpha-Trehalose + Orthophosphate (R02778, EC 3.1.3.12). Catalysed by trehalose 6-phosphate phosphatase: BYI23_A018790.
alpha-Maltose 1-phosphate => Amylose. alpha-Maltose 1-phosphate + Amylose(n) <=> Orthophosphate + Amylose(n+2) (R09994, EC 2.4.99.16). Catalysed by starch synthase (maltosyl-transferring): BYI23_B011440.
Starch <=> Dextrin + Maltose (R02112, EC 3.2.1.1). Catalysed by maltose alpha-D-glucosyltransferase / alpha-amylase: BYI23_B011450, BYI23_C012450.
Maltose <=> alpha,alpha-Trehalose (R01557, EC 5.4.99.16). Catalysed by maltose alpha-D-glucosyltransferase / alpha-amylase: BYI23_B011450, BYI23_C012450.
Maltose => D-Glucose + Amylose. Amylose + n D-Glucose <=> n Maltose (R05196, EC 2.4.1.25). Catalysed by 4-alpha-glucanotransferase: BYI23_B011500.
Maltodextrin => Maltose. Maltodextrin + H2O <=> Maltose (R11262, EC 3.2.1.1). Catalysed by maltose alpha-D-glucosyltransferase / alpha-amylase: BYI23_B011450, BYI23_C012450.
D-Fructose => D-Fructose 6-phosphate. ATP + D-Fructose <=> ADP + D-Fructose 6-phosphate (R00760, EC 2.7.1.4). Catalysed by fructokinase: BYI23_A000620.
UDP-glucose => Cellulose. UDP-glucose + Cellulose <=> UDP + Cellulose (R02889, EC 2.4.1.12). Catalysed by cellulose synthase (UDP-forming): BYI23_B008360.

## Modules complete in this genome
Trehalose biosynthesis, D-glucose-1P => trehalose (M00565)
Glycogen biosynthesis, glucose-1P => glycogen/starch (M00854)
